Path2Models BMID000000141879: One carbon pool by folate
Organism: Psychrobacter cryohalolentis (strain K5)
27 reactions and 23 genes.
The model assigns no subsystems; reactions are grouped by the KEGG pathway of their KEGG reaction, so a group may be only a fragment of its pathway. Arrows are two-way because the pipeline did not curate directions.

1. 5,10-Methylenetetrahydrofolate:dUMP C-methyltransferase (MNXR5095_i), EC 2.1.1.45
   (6R)-5,10-methylenetetrahydrofolate + dUMP <=> dTMP + dihydrofolate(2-)  (intracellular)
   Genes: PCRYO_RS11835 [Pcryo_2314] or MetaCyc_GHE9_2363_MONOMER

2. 5,6,7,8-tetrahydrofolate:NAD+ oxidoreductase (MNXR14705_i), EC 1.5.1.3
   H(+) + NADH(2-) + dihydrofolate(2-) <=> (6S)-5,6,7,8-tetrahydrofolate + NAD(+)  (intracellular)
   Genes: PCRYO_RS11840 [Pcryo_2315]

3. dihydrofolate:NAD+ oxidoreductase (MNXR14999_i), EC 1.5.1.3
   H(+) + NADH(2-) + folate <=> dihydrofolate(2-) + NAD(+)  (intracellular)
   Genes: PCRYO_RS11840 [Pcryo_2315]

4. 5,6,7,8-tetrahydrofolate:NADP+ oxidoreductase (MNXR1561_i), EC 1.5.1.3
   H(+) + dihydrofolate(2-) + NADPH <=> NADP(+) + (6S)-5,6,7,8-tetrahydrofolate  (intracellular)
   Genes: PCRYO_RS11840 [Pcryo_2315] or MetaCyc_GHE9_2364_MONOMER

5. dihydrofolate:NADP+ oxidoreductase (MNXR2269_i), EC 1.5.1.3
   H(+) + NADPH + folate <=> dihydrofolate(2-) + NADP(+)  (intracellular)
   Genes: PCRYO_RS11840 [Pcryo_2315]

6. 5-methyltetrahydrofolate:NADP+ oxidoreductase (MNXR3645_i), EC 1.5.1.20, 1.7.99.5
   H(+) + (6R)-5,10-methylenetetrahydrofolate + NADPH <=> 5-methyltetrahydrofolate(2-) + NADP(+)  (intracellular)
   Genes: PCRYO_RS07395 [Pcryo_1449]

7. 5-Methyltetrahydrofolate:L-homocysteine S-methyltransferase (MNXR3495_i), EC 2.1.1.13, 2.1.1.14
   L-methionine zwitterion + (6S)-5,6,7,8-tetrahydrofolate <=> homocysteine zwitterion + 5-methyltetrahydrofolate(2-)  (intracellular)
   Genes: metH [Pcryo_0449] or PCRYO_RS04660 [Pcryo_0902] or MetaCyc_GHE9_464_MONOMER

8. 5-methyltetrahydrofolate:NAD+ oxidoreductase (MNXR3644_i), EC 1.5.1.20
   H(+) + NADH(2-) + (6R)-5,10-methylenetetrahydrofolate <=> 5-methyltetrahydrofolate(2-) + NAD(+)  (intracellular)
   Genes: PCRYO_RS07395 [Pcryo_1449] or MetaCyc_GHE9_1480_MONOMER

9. 5-methyltetrahydrofolate:ferredoxin oxidoreductase (MNXR8683_i), EC 1.5.7.1
   2 H(+) + 2 reduced ferredoxin + (6R)-5,10-methylenetetrahydrofolate <=> 2 oxidized ferredoxin + 5-methyltetrahydrofolate(2-)  (intracellular)
   Genes: PCRYO_RS07395 [Pcryo_1449]

10. Trimethylsulfonium:tetrahydrofolate N-methyltransferase (MNXR15078_i), EC 2.1.1.19
   H(+) + 5-methyltetrahydrofolate(2-) + dimethyl sulfide <=> trimethylsulfonium + (6S)-5,6,7,8-tetrahydrofolate  (intracellular)

11. 10-Formyltetrahydrofolate:5'-phosphoribosylglycinamide formyltransferase (MNXR2551_i), EC 2.1.2.2
   H(+) + N(2)-formyl-N(1)-(5-phospho-D-ribosyl)glycinamide(2-) + (6S)-5,6,7,8-tetrahydrofolate <=> 10-formyltetrahydrofolate(2-) + N(1)-(5-phospho-D-ribosyl)glycinamide(1-)  (intracellular)
   Genes: purN [Pcryo_1857] or purH [Pcryo_1651] or MetaCyc_GHE9_1898_MONOMER

12. 10-Formyltetrahydrofolate:5'-phosphoribosyl-5-amino-4-imidazolecarboxamide formyltransferase (MNXR588_i), EC 2.1.2.3
   10-formyltetrahydrofolate(2-) + 5-amino-1-(5-phospho-D-ribosyl)imidazole-4-carboxamide(2-) <=> 5-formamido-1-(5-phospho-D-ribosyl)imidazole-4-carboxamide(2-) + (6S)-5,6,7,8-tetrahydrofolate  (intracellular)
   Genes: purH [Pcryo_1651] or purN [Pcryo_1857] or MetaCyc_GHE9_1686_MONOMER

13. 5,10-Methylenetetrahydrofolate:glycine hydroxymethyltransferase (MNXR2619_i), EC 2.1.2.1
   (6R)-5,10-methylenetetrahydrofolate + H2O + glycine <=> L-serine + (6S)-5,6,7,8-tetrahydrofolate  (intracellular)
   Genes: glyA [Pcryo_0318] or gcvT [Pcryo_0806] or MetaCyc_GHE9_328_MONOMER

14. S-aminomethyldihydrolipoylprotein:(6S)-tetrahydrofolate aminomethyltransferase (ammonia-forming) (MNXR55550_i), EC 2.1.2.10
   NH4(+) + dihydrolipoylprotein + (6R)-5,10-methylenetetrahydrofolate <=> (6S)-5,6,7,8-tetrahydrofolate + S(8)-aminomethyldihydrolipoylprotein  (intracellular)
   Genes: gcvT [Pcryo_0806] or glyA [Pcryo_0318]

15. 10-Formyltetrahydrofolate amidohydrolase (MNXR2317_i), EC 3.5.1.10
   H2O + 10-formyltetrahydrofolate(2-) <=> H(+) + formate + (6S)-5,6,7,8-tetrahydrofolate  (intracellular)
   Genes: purU [Pcryo_1987] or MetaCyc_GHE9_2029_MONOMER

16. Formate:tetrahydrofolate ligase (ADP-forming) (MNXR2319_i), EC 3.5.4.9, 6.3.4.3
   ATP + formate + (6S)-5,6,7,8-tetrahydrofolate <=> 10-formyltetrahydrofolate(2-) + ADP + phosphate  (intracellular)
   Genes: purH [Pcryo_1651] or purN [Pcryo_1857] or MetaCyc_GHE9_664_MONOMER

17. 5,10-Methenyltetrahydrofolate 5-hydrolase (decyclizing) (MNXR3641_i), EC 3.5.4.9, 6.3.4.3
   H2O + (6R)-5,10-methenyltetrahydrofolate <=> H(+) + 10-formyltetrahydrofolate(2-)  (intracellular)
   Genes: folD [Pcryo_0640] or MetaCyc_GHE9_664_MONOMER

18. 10-Formyltetrahydrofolate:L-methionyl-tRNA N-formyltransferase (MNXR55425_i), EC 2.1.2.9
   (6S)-5,6,7,8-tetrahydrofolate + N-formylmethionyl-tRNA(fMet) <=> 10-formyltetrahydrofolate(2-) + Met-tRNA(Met)  (intracellular)
   Genes: fmt [Pcryo_2467]

19. R04326 (MNXR15637_i), EC 2.1.2.2
   H2O + N(1)-(5-phospho-D-ribosyl)glycinamide(1-) + (6R)-5,10-methenyltetrahydrofolate <=> 2 H(+) + N(2)-formyl-N(1)-(5-phospho-D-ribosyl)glycinamide(2-) + (6S)-5,6,7,8-tetrahydrofolate  (intracellular)
   Genes: purN [Pcryo_1857]

20. 5,6,7,8-tetrahydrofolate:NAD+ oxidoreductase (MNXR14706_i), EC 1.5.1.3
   2 H(+) + 2 NADH(2-) + folate <=> (6S)-5,6,7,8-tetrahydrofolate + 2 NAD(+)  (intracellular)
   Genes: PCRYO_RS11840 [Pcryo_2315]

21. 5,10-methylenetetrahydrofolate:NAD+ oxidoreductase (MNXR3643_i), EC 1.5.1.15, 1.5.1.5
   (6R)-5,10-methylenetetrahydrofolate + NAD(+) <=> NADH(2-) + (6R)-5,10-methenyltetrahydrofolate  (intracellular)
   Genes: folD [Pcryo_0640] or MetaCyc_GHE9_664_MONOMER

22. 5,10-methylenetetrahydrofolate:NADP+ oxidoreductase (MNXR3642_i), EC 1.5.1.5
   (6R)-5,10-methylenetetrahydrofolate + NADP(+) <=> (6R)-5,10-methenyltetrahydrofolate + NADPH  (intracellular)
   Genes: folD [Pcryo_0640] or MetaCyc_GHE9_664_MONOMER

23. 5-Formyltetrahydrofolate cyclo-ligase (ADP-forming) (MNXR55443_i), EC 6.3.3.2
   H(+) + ATP + 5-Formyltetrahydrofolate <=> H(+) + (6R)-5,10-methenyltetrahydrofolate + ADP + phosphate  (intracellular)
   Genes: PCRYO_RS09700 [Pcryo_1895]

24. S-Aminomethyldihydrolipoylprotein:(6S)-tetrahydrofolate aminomethyltransferase (ammonia-forming) (MNXR55428_i), EC 2.1.2.10
   H2O + (6R)-5,10-methenyltetrahydrofolate <=> H(+) + 5-Formyltetrahydrofolate  (intracellular)
   Genes: gcvT [Pcryo_0806]

25. 5,6,7,8-tetrahydrofolate:NADP+ oxidoreductase (MNXR14707_i), EC 1.5.1.3
   2 H(+) + 2 NADPH + folate <=> 2 NADP(+) + (6S)-5,6,7,8-tetrahydrofolate  (intracellular)
   Genes: PCRYO_RS11840 [Pcryo_2315]

26. 5-Formiminotetrahydrofolate:L-glutamate N-formiminotransferase (MNXR32839_i), EC 2.1.2.5, 4.3.1.4
   L-glutamate + 5-formimidoyltetrahydrofolate(2-) <=> N-formimidoyl-L-glutamate(1-) + (6S)-5,6,7,8-tetrahydrofolate  (intracellular)
   Genes: hutG [Pcryo_1933]

27. 5,10-Methylenetetrahydrofolate:D-alanine 2-hydroxymethyltransferase (MNXR14750_i), EC 2.1.2.7
   D-alanine zwitterion + (6R)-5,10-methylenetetrahydrofolate + H2O <=> 2-methylserine zwitterion + (6S)-5,6,7,8-tetrahydrofolate  (intracellular)
   Genes: glyA [Pcryo_0318] or gcvT [Pcryo_0806]

Genes: purN, purH, MetaCyc_GHE9_1898_MONOMER, MetaCyc_GHE9_1686_MONOMER, PCRYO_RS11835, MetaCyc_GHE9_2363_MONOMER, glyA, gcvT, MetaCyc_GHE9_328_MONOMER, metH, PCRYO_RS04660, MetaCyc_GHE9_464_MONOMER, purU, MetaCyc_GHE9_2029_MONOMER, PCRYO_RS11840, MetaCyc_GHE9_2364_MONOMER, PCRYO_RS07395, MetaCyc_GHE9_1480_MONOMER, folD, MetaCyc_GHE9_664_MONOMER, PCRYO_RS09700, fmt, hutG